Organism: Mus musculus (translated from human by orthology)

Regulation collected from pathway and interaction resources:
- Myc (Myc proto-oncogene protein) activates [this gene product] [SPIKE; PMID 17093053]
- Signalling regulators without a cited paper, each activates [this gene product]: Brk1, Was, Wasf1, Wasf2, Wasf3, Wasl [Wang]
- Esr1 (Estrogen receptor) regulates transcription of [this gene product] [HTRIdb; PMID 18414489]
- Transcription factors without a cited paper, each regulates transcription of [this gene product]: E2f1 [ReMap, RegNetwork, TRED, DoRothEA confidence B]
- Binding partners, no direction known: Actr3b [HINT, SPIKE; PMID 17353931, 33961781, 17145710]; Arpc4 [HINT, HPRD, HuRI, IntAct, SPIKE; PMID 26655834, 32661131, 33961781, 38267598, 16169070, 30021884, 32296183]; Gadd45g [HuRI, IntAct; PMID 21988832, 32296183]

Target: Arpc5l
Identifier: Q9D898
Protein name: Actin-related protein 2/3 complex subunit 5-like protein